Acetyl-CoA biosynthesis in Saccharococcus thermophilus

Class: Metabolic intermediate biosynthesis. Proteins placed by automatic annotation (unreviewed entries).

Sub-pathway: acetyl-CoA from acetate
Step 1 of 2: acetate kinase (EC 2.7.2.1). Genes: ackA (BDD39_002258, A0A846MJD9)
  acetate + ATP = acetyl phosphate + ADP [RHEA:11352]
